sucrose biosynthesis III in Candidatus Merdicola faecigallinarum
Subsystem of Merdicola_faecigallinarum_corn_gapFilled_adapted (ParkinsonLab/Chicken_microbiome), a genome-scale metabolic model of Candidatus Merdicola faecigallinarum. It holds 4 reactions and 1 gene.

- D-glucose-6-phosphate <=> D-fructose-6-phosphate in the cytosol. D-glucose-6-phosphate aldose-ketose-isomerase (EC 5.3.1.9), encoded by k141_221_24022_22754. KEGG R00771; MetaNetX MNXR106678.
- beta-D-Glucose 6-phosphate <=> D-fructose-6-phosphate in the cytosol. beta-D-Glucose 6-phosphate ketol-isomerase (EC 5.3.1.9), encoded by k141_221_24022_22754.
- D-glucose-6-phosphate <=> beta-D-Glucose 6-phosphate in the cytosol. alpha-D-Glucose 6-phosphate ketol-isomerase (EC 5.3.1.9), encoded by k141_221_24022_22754.
- 6-O-phosphonato-alpha-D-glucopyranose <=> 6-O-phosphonato-beta-D-fructofuranose in the cytosol. alpha-D-Glucose 6-phosphate ketol-isomerase (EC 5.3.1.9), encoded by k141_221_24022_22754.